Lysine metabolism in Providencia rettgeri Dmel1
Subsystem of AGORA2 Providencia rettgeri Dmel1, a genome-scale metabolic model of Providencia rettgeri Dmel1, version 2.01. It holds 18 reactions and 25 genes.
Reactions are grouped by the subsystem they have in other AGORA2 strains.

- N2-Acetyl-L-aminoadipyl-delta-phosphate + NADPH -> N2-Acetyl-L-aminoadipate semialdehyde + NADP+ + phosphate in the cytoplasm. Lysine biosynthesis AAA pathway 2/AcetylCoA to Lysine, encoded by WP_004906793.1 or OOC_RS01775 or I6L80_RS10215.
- 2-Oxoglutarate + N6-Acetyl-LL-2,6-diaminoheptanedioate <-> N Acetyl L 2 amino 6 oxopimelate + L-glutamate in the cytoplasm. Acetyl-L,L-diaminopimelate aminotransferase (EC 2.6.1.-), encoded by 1141663.3.3367.peg.
- 2-Oxoglutarate + N-Succinyl-LL-2,6-diaminoheptanedioate <-> L-glutamate + N-Succinyl-2-L-amino-6-oxoheptanedioate in the cytoplasm. succinyldiaminopimelate transaminase (EC 2.6.1.17), encoded by 1141663.3.51_8.peg.
- H2O + Lysopine + NADP+ <-> H+ + L-lysine + NADPH + Pyruvate in the cytoplasm. N2-(D-1-carboxylethyl)-L-lysine:NADP+ oxidoreductase (L-lysine-forming), encoded by OOC_RS17165 or WP_004914149.1.
- H2O + L-lysine + NAD+ <-> L-allysine + H+ + NADH + Ammonium in the cytoplasm. L-Lysine:NAD+ 6-oxidoreductase (deaminating), encoded by OOC_RS05765.
- L-lysine <-> (3S)-3,6-Diaminohexanoate in the cytoplasm. Lysine 2,3-aminomutase (EC 5.4.3.2), encoded by OOC_RS05045.
- H+ + L-lysine -> 1,5-Diaminopentane + CO2 in the cytoplasm. lysine decarboxylase (EC 4.1.1.18), encoded by speA or WP_042851454.1.
- L-Aspartate 4-semialdehyde + Pyruvate <-> 4-hydroxy-tetrahydrodipicolinate + H2O + H+ in the cytoplasm. 4-hydroxy-tetrahydrodipicolinate synthase, encoded by 1141663.3.1646.peg or 1141663.3.2170.peg or 1141663.3.2548.peg or 1141663.3.3481.peg or 1141663.3.798.peg.
- 4-hydroxy-tetrahydrodipicolinate + H+ + NADH <-> H2O + NAD+ + 2,3,4,5-Tetrahydrodipicolinate in the cytoplasm. 4-hydroxy-tetrahydrodipicolinate reductase, encoded by 1141663.3.3818.peg.
- H2O + Succinyl-CoA + 2,3,4,5-Tetrahydrodipicolinate -> CoA + N-Succinyl-2-L-amino-6-oxoheptanedioate in the cytoplasm. tetrahydrodipicolinate succinylase (EC 2.3.1.117), encoded by 1141663.3.1348.peg.
- 2,5-Diaminohexanoate + H2O + NADP+ <-> 2-Amino-5-oxohexanoate + H+ + NADPH + Ammonium in the cytoplasm. 2,5-Diaminohexanoate:NADP+ oxidoreductase (deaminating), encoded by WP_004913746.1.
- 2,5-Diaminohexanoate + H2O + NAD+ <-> 2-Amino-5-oxohexanoate + H+ + NADH + Ammonium in the cytoplasm. 2,5-Diaminohexanoate:NAD+ oxidoreductase (deaminating), encoded by WP_004913746.1.
- H2O + N6-Acetyl-LL-2,6-diaminoheptanedioate <-> LL-2,6-Diaminoheptanedioate + Acetate in the cytoplasm. N-acetyl-L,L-diaminopimelate deacetylase (EC 3.5.1.47), encoded by 1141663.3.644_17.peg.
- LL-2,6-Diaminoheptanedioate <-> meso-2,6-Diaminoheptanedioate in the cytoplasm. diaminopimelate epimerase (EC 5.1.1.7), encoded by 1141663.3.3466.peg.
- meso-2,6-Diaminoheptanedioate + H+ -> CO2 + L-lysine in the cytoplasm. diaminopimelate decarboxylase (EC 4.1.1.20), encoded by 1141663.3.2363_22.peg or 1141663.3.2731_21.peg.
- S-Adenosyl-L-methionine + Peptidyl-L-lysine -> Protein N6-Methyl-L-Lysine + S-Adenosyl-L-homocysteine in the cytoplasm. HMR 6975 (EC 2.1.1.43), encoded by OOC_RS13505.
- Protein N6-Methyl-L-Lysine + S-Adenosyl-L-methionine -> Protein N6,N6-dimethyl-L-lysine + S-Adenosyl-L-homocysteine in the cytoplasm. S-Adenosyl-L-Methionine:Cytochrome-C-L-Lysine N6-Methyltransferase (EC 2.1.1.43), encoded by OOC_RS13505.
- H2O + N-Succinyl-LL-2,6-diaminoheptanedioate -> LL-2,6-Diaminoheptanedioate + Succinate in the cytoplasm. succinyl-diaminopimelate desuccinylase (EC 3.5.1.18), encoded by 1141663.3.2533.peg.

Genes: 1141663.3.3818.peg, 1141663.3.1646.peg, 1141663.3.2170.peg, 1141663.3.2548.peg, 1141663.3.3481.peg, 1141663.3.798.peg, WP_004906793.1, OOC_RS01775, I6L80_RS10215, 1141663.3.3367.peg, OOC_RS17165, WP_004914149.1, WP_004913746.1, 1141663.3.644_17.peg, 1141663.3.2363_22.peg, 1141663.3.2731_21.peg, 1141663.3.3466.peg, OOC_RS13505, OOC_RS05765, OOC_RS05045, speA, WP_042851454.1, 1141663.3.2533.peg, 1141663.3.51_8.peg, 1141663.3.1348.peg